Selenocysteinyl-tRNA(Sec) biosynthesis in Halalkalibacter krulwichiae

Class: Aminoacyl-tRNA biosynthesis. Proteins placed by automatic annotation (unreviewed entries).

Sub-pathway: L-seryl-tRNA(Sec) from L-serine and tRNA(Sec)
Step 1 of 1: serine--tRNA ligase (EC 6.1.1.11). Genes: serS (BkAM31D_00090, A0A1Y9TH76)
  tRNA(Sec) + L-serine + ATP = L-seryl-tRNA(Sec) + AMP + diphosphate + H(+) [RHEA:42580]
  tRNA(Ser) + L-serine + ATP = L-seryl-tRNA(Ser) + AMP + diphosphate + H(+) [RHEA:12292]
